# Virion - Flavivirus and Alphavirus - Felis catus (domestic cat)
KEGG pathway fca03264
Organism: Felis catus (domestic cat) (Eukaryotes > Animals > Mammals > Carnivora)
Derived from the reference map by orthology, which does not show that the pathway is active here.
Class: Genetic Information Processing > Information processing in viruses

Genes
* TYRO3 (101083854): TYRO3 protein tyrosine kinase 3 [K05116; EC 2.7.10.1]
* CD209 (100462978): CD209 antigen [K06563]
* PHB1 (100126580): prohibitin 1 [K17080]
* HAVCR1 (101099778): hepatitis A virus cellular receptor 1 precursor [K20413]
* MXRA8 (101085030): matrix remodeling-associated protein 8 isoform X1 [K24402]
